Organism: Christensenella minuta. Proteins placed by automatic annotation (unreviewed entries).

Member: 3-oxoacyl-[acyl-carrier-protein] reductase (EC 1.1.1.100). Genes: HMPREF3293_02615 (A0A136Q204)
  a (3R)-hydroxyacyl-[ACP] + NADP(+) = a 3-oxoacyl-[ACP] + NADPH + H(+) [RHEA:17397]
Member: trans-2-enoyl-CoA reductase (NAD(+)) (EC 1.3.1.44). Genes: fabV (HMPREF3293_01784, A0A136Q4J4)
  a 2,3-saturated acyl-CoA + NAD(+) = a (2E)-enoyl-CoA + NADH + H(+) [RHEA:18177]
Member: beta-ketoacyl-[acyl-carrier-protein] synthase I (EC 2.3.1.41); beta-ketoacyl-[acyl-carrier-protein] synthase II (EC 2.3.1.179). Genes: HMPREF3293_02614 (A0A136Q1J2)
  a fatty acyl-[ACP] + malonyl-[ACP] + H(+) = a 3-oxoacyl-[ACP] + holo-[ACP] + CO2 [RHEA:22836]
  (9Z)-hexadecenoyl-[ACP] + malonyl-[ACP] + H(+) = 3-oxo-(11Z)-octadecenoyl-[ACP] + holo-[ACP] + CO2 [RHEA:55040]
Other members. Genes: acpP (HMPREF3293_02617, A0A136Q1G8), acpP (HMPREF3293_01466, A0A136Q575), acpP (HMPREF3293_00337, A0A136Q7Y2)

Pathway: fatty acid biosynthesis (lipid metabolism) in Christensenella minuta.
